Organism: Aethionema arabicum
Source: PlantRegMap
Method: promoter scan with the factor's binding motif, no further support

Genes with the motif in their promoter (1007):
AA101G00005 AA1028G00001 AA102G00042 AA102G00081 AA102G00086 AA102G00162 AA102G00164 AA102G00181 AA102G00223 AA102G00234 AA102G00236 AA102G00259 AA102G00266 AA102G00289 AA102G00326 AA106G00011 AA109G00012 AA109G00017 AA10G00104 AA10G00105 AA10G00144 AA10G00171 AA10G00172 AA10G00184 AA10G00265
AA10G00326 AA10G00468 AA10G00469 AA110G00002 AA110G00014 AA111G00009 AA116G00010 AA116G00011 AA118G00007 AA118G00066 AA11G00004 AA11G00032 AA11G00060 AA11G00067 AA11G00073 AA11G00083 AA11G00104 AA120G00013 AA121G00001 AA123G00001 AA123G00008 AA123G00027 AA123G00049 AA123G00064 AA123G00067
AA123G00099 AA123G00100 AA123G00104 AA123G00111 AA123G00129 AA123G00135 AA123G00167 AA123G00168 AA124G00003 AA12G00054 AA12G00056 AA12G00067 AA12G00069 AA12G00075 AA12G00085 AA12G00097 AA12G00101 AA12G00129 AA12G00151 AA12G00161 AA12G00191 AA12G00211 AA1312G00001 AA131G00002 AA131G00010
AA131G00044 AA132G00006 AA134G00001 AA135G00004 AA135G00010 AA135G00012 AA1399G00002 AA13G00011 AA13G00014 AA13G00027 AA13G00059 AA13G00061 AA13G00084 AA13G00105 AA13G00136 AA14G00026 AA14G00028 AA14G00043 AA14G00060 AA150G00008 AA155G00002 AA155G00005 AA15G00025 AA15G00042 AA15G00047
AA15G00058 AA15G00066 AA15G00135 AA15G00142 AA15G00151 AA15G00182 AA15G00183 AA15G00186 AA15G00190 AA15G00191 AA15G00300 AA15G00301 AA15G00320 AA160G00002 AA1614G00001 AA163G00005 AA166G00014 AA167G00001 AA167G00003 AA168G00001 AA169G00002 AA169G00010 AA169G00011 AA16G00022 AA16G00104
AA16G00119 AA16G00134 AA179G00003 AA17G00001 AA17G00010 AA17G00020 AA17G00144 AA181G00002 AA18G00001 AA18G00057 AA18G00093 AA18G00100 AA18G00166 AA18G00203 AA18G00226 AA18G00237 AA190G00008 AA1975G00001 AA19G00003 AA19G00005 AA19G00038 AA19G00040 AA19G00055 AA19G00079 AA19G00097
AA19G00105 AA19G00129 AA19G00168 AA19G00211 AA19G00229 AA19G00242 AA19G00248 AA19G00407 AA19G00409 AA19G00411 AA19G00413 AA19G00435 AA19G00436 AA19G00454 AA19G00460 AA1G00015 AA1G00041 AA1G00042 AA1G00062 AA1G00124 AA1G00182 AA200G00008 AA203G00003 AA207G00002 AA207G00010
AA20G00018 AA20G00021 AA218G00005 AA218G00009 AA21G00043 AA21G00049 AA21G00062 AA21G00069 AA21G00094 AA21G00100 AA21G00104 AA21G00125 AA21G00148 AA21G00160 AA21G00199 AA21G00219 AA21G00318 AA21G00341 AA21G00365 AA21G00379 AA21G00385 AA21G00405 AA21G00422 AA21G00468 AA21G00469
AA21G00486 AA21G00487 AA21G00545 AA221G00001 AA2225G00001 AA224G00004 AA225G00006 AA229G00001 AA22G00006 AA22G00017 AA22G00044 AA22G00048 AA22G00059 AA22G00075 AA22G00080 AA22G00097 AA22G00103 AA231G00005 AA231G00012 AA23G00051 AA23G00078 AA23G00085 AA242G00004 AA245G00009 AA24G00008
AA24G00010 AA24G00041 AA24G00042 AA24G00052 AA250G00004 AA251G00003 AA25G00020 AA25G00064 AA25G00136 AA25G00159 AA260G00005 AA26G00007 AA26G00009 AA26G00068 AA26G00093 AA26G00099 AA26G00137 AA26G00146 AA26G00155 AA26G00156 AA26G00170 AA26G00175 AA26G00196 AA26G00226 AA26G00260
AA26G00282 AA26G00306 AA26G00386 AA26G00399 AA26G00416 AA26G00430 AA26G00448 AA26G00457 AA26G00459 AA26G00461 AA26G00464 AA26G00470 AA26G00477 AA26G00486 AA26G00527 AA26G00544 AA26G00584 AA26G00599 AA26G00611 AA26G00718 AA26G00732 AA26G00736 AA26G00762 AA26G00794 AA26G00803
AA27G00006 AA27G00035 AA27G00044 AA27G00178 AA298G00003 AA29G00001 AA29G00076 AA29G00105 AA29G00158 AA29G00180 AA29G00245 AA29G00248 AA29G00256 AA29G00298 AA29G00320 AA2G00029 AA2G00052 AA2G00059 AA2G00063 AA2G00085 AA2G00114 AA2G00128 AA2G00164 AA2G00177 AA2G00183
AA2G00220 AA2G00224 AA2G00230 AA303G00008 AA30G00023 AA30G00029 AA30G00070 AA30G00084 AA30G00096 AA30G00140 AA30G00157 AA30G00167 AA30G00172 AA30G00187 AA30G00199 AA30G00215 AA30G00312 AA30G00353 AA311G00005 AA3165G00002 AA318G00008 AA318G00009 AA31G00010 AA31G00011 AA31G00022
AA31G00029 AA31G00083 AA31G00116 AA31G00133 AA31G00190 AA31G00228 AA31G00254 AA31G00271 AA31G00287 AA31G00288 AA31G00322 AA31G00336 AA31G00344 AA31G00487 AA31G00505 AA31G00522 AA31G00540 AA31G00561 AA31G00567 AA31G00590 AA31G00607 AA31G00676 AA31G00682 AA31G00711 AA31G00712
AA31G00779 AA31G00801 AA31G00862 AA31G00886 AA320G00005 AA326G00001 AA32G00102 AA32G00177 AA32G00184 AA32G00211 AA32G00272 AA32G00273 AA32G00327 AA32G00386 AA32G00392 AA32G00406 AA32G00421 AA32G00445 AA32G00456 AA32G00468 AA32G00533 AA32G00565 AA32G00566 AA32G00588 AA32G00604
AA32G00635 AA32G00669 AA32G00670 AA32G00671 AA32G00674 AA32G00718 AA32G00841 AA32G00848 AA32G00876 AA32G00919 AA32G00920 AA32G00923 AA32G00942 AA32G00959 AA32G00970 AA32G01004 AA32G01005 AA32G01013 AA32G01015 AA32G01064 AA32G01075 AA32G01098 AA32G01105 AA32G01110 AA32G01135
AA32G01140 AA32G01187 AA331G00002 AA332G00005 AA33G00059 AA33G00062 AA33G00070 AA33G00071 AA33G00083 AA33G00091 AA33G00098 AA33G00107 AA33G00111 AA33G00123 AA33G00147 AA33G00173 AA33G00182 AA33G00200 AA33G00205 AA33G00255 AA33G00263 AA33G00269 AA33G00288 AA33G00307 AA33G00327
AA33G00328 AA343G00006 AA34G00003 AA34G00004 AA34G00006 AA34G00013 AA34G00017 AA34G00035 AA35G00005 AA35G00020 AA35G00045 AA35G00068 AA36G00038 AA37G00017 AA37G00025 AA37G00028 AA37G00098 AA37G00108 AA38G00008 AA38G00018 AA38G00054 AA38G00061 AA38G00065 AA38G00097 AA39G00015
AA39G00080 AA39G00082 AA39G00092 AA39G00108 AA39G00111 AA39G00112 AA39G00122 AA39G00135 AA39G00158 AA39G00171 AA39G00191 AA39G00203 AA39G00224 AA39G00243 AA39G00296 AA39G00298 AA39G00310 AA39G00311 AA39G00323 AA39G00347 AA39G00355 AA39G00398 AA39G00410 AA39G00420 AA39G00440
AA39G00486 AA39G00515 AA39G00527 AA39G00559 AA39G00570 AA39G00581 AA39G00593 AA39G00596 AA39G00610 AA39G00660 AA39G00707 AA39G00722 AA39G00757 AA39G00771 AA39G00802 AA3G00016 AA3G00082 AA3G00103 AA3G00110 AA3G00185 AA3G00245 AA3G00257 AA3G00318 AA3G00327 AA40G00019
AA40G00052 AA40G00059 AA40G00068 AA40G00070 AA40G00077 AA40G00081 AA40G00099 AA40G00113 AA40G00123 AA40G00125 AA40G00135 AA40G00139 AA40G00156 AA40G00158 AA40G00159 AA40G00170 AA40G00184 AA40G00207 AA40G00227 AA40G00235 AA40G00263 AA40G00281 AA40G00307 AA40G00308 AA40G00333
AA40G00336 AA40G00368 AA40G00382 AA40G00396 AA40G00399 AA40G00409 AA40G00414 AA40G00415 AA40G00428 AA40G00454 AA40G00505 AA40G00531 AA40G00595 AA40G00609 AA40G00610 AA40G00638 AA40G00658 AA40G00677 AA41G00033 AA41G00051 AA41G00062 AA425G00003 AA42G00001 AA42G00012 AA42G00018
AA439G00003 AA43G00098 AA43G00118 AA43G00119 AA44G00010 AA44G00141 AA44G00143 AA44G00171 AA44G00198 AA44G00246 AA44G00275 AA44G00277 AA44G00284 AA44G00294 AA44G00309 AA44G00387 AA44G00458 AA44G00459 AA44G00514 AA44G00621 AA44G00642 AA44G00656 AA452G00007 AA45G00003 AA45G00004
AA45G00009 AA45G00029 AA45G00035 AA46G00136 AA46G00139 AA46G00149 AA46G00167 AA46G00170 AA46G00192 AA46G00193 AA46G00215 AA46G00216 AA47G00028 AA47G00035 AA47G00041 AA482G00004 AA487G00004 AA48G00018 AA48G00029 AA48G00040 AA49G00012 AA4G00044 AA4G00090 AA4G00091 AA4G00155
AA4G00174 AA4G00186 AA4G00191 AA4G00209 AA4G00217 AA4G00240 AA4G00263 AA4G00277 AA4G00289 AA4G00296 AA4G00321 AA4G00328 AA50G00006 AA50G00013 AA50G00030 AA50G00048 AA52G00019 AA52G00027 AA52G00036 AA52G00039 AA537G00002 AA53G00022 AA53G00027 AA53G00039 AA53G00124
AA53G00125 AA53G00128 AA53G00129 AA53G00190 AA53G00191 AA53G00192 AA53G00193 AA53G00205 AA53G00219 AA53G00270 AA53G00289 AA53G00298 AA53G00336 AA53G00350 AA53G00351 AA53G00364 AA53G00385 AA53G00402 AA53G00495 AA53G00502 AA53G00503 AA53G00504 AA53G00527 AA53G00532 AA53G00539
AA53G00546 AA53G00553 AA53G00571 AA53G00577 AA53G00580 AA53G00602 AA53G00624 AA53G00678 AA53G00740 AA53G00753 AA53G00797 AA53G00830 AA53G00865 AA53G00918 AA53G00925 AA53G00934 AA53G01014 AA53G01031 AA53G01035 AA53G01055 AA53G01069 AA53G01141 AA53G01164 AA53G01238 AA53G01260
AA53G01261 AA53G01273 AA53G01284 AA53G01311 AA53G01314 AA53G01329 AA53G01354 AA53G01364 AA53G01435 AA54G00020 AA54G00056 AA54G00065 AA54G00068 AA54G00072 AA54G00115 AA54G00130 AA54G00189 AA54G00227 AA54G00234 AA54G00243 AA54G00246 AA54G00247 AA54G00258 AA54G00264 AA54G00364
AA54G00390 AA54G00401 AA54G00403 AA54G00409 AA55G00005 AA55G00024 AA55G00030 AA55G00037 AA56G00015 AA56G00033 AA56G00039 AA56G00045 AA57G00021 AA57G00049 AA57G00052 AA57G00053 AA57G00070 AA57G00071 AA57G00082 AA57G00125 AA57G00127 AA57G00150 AA57G00227 AA57G00232 AA57G00241
AA57G00248 AA57G00287 AA57G00288 AA57G00292 AA57G00296 AA57G00306 AA57G00320 AA57G00363 AA57G00369 AA57G00396 AA57G00442 AA57G00447 AA57G00457 AA57G00461 AA57G00470 AA57G00508 AA58G00034 AA5G00066 AA5G00081 AA5G00102 AA5G00134 AA5G00164 AA5G00222 AA5G00253 AA5G00271
AA5G00328 AA606G00002 AA608G00001 AA60G00004 AA60G00005 AA60G00017 AA60G00037 AA60G00068 AA60G00082 AA60G00083 AA60G00104 AA60G00179 AA60G00189 AA60G00224 AA60G00225 AA60G00247 AA60G00254 AA60G00255 AA60G00263 AA60G00286 AA61G00055 AA61G00070 AA61G00071 AA61G00101 AA61G00116
AA61G00216 AA61G00262 AA61G00275 AA61G00297 AA61G00328 AA61G00333 AA61G00367 AA61G00386 AA61G00387 AA61G00409 AA61G00474 AA61G00480 AA61G00482 AA61G00492 AA61G00495 AA61G00505 AA61G00567 AA61G00576 AA61G00584 AA61G00589 AA61G00590 AA61G00605 AA63G00002 AA64G00018 AA64G00024
AA65G00004 AA65G00007 AA65G00012 AA65G00017 AA65G00020 AA65G00027 AA65G00066 AA65G00124 AA65G00126 AA65G00137 AA65G00159 AA65G00165 AA65G00191 AA65G00201 AA65G00217 AA65G00238 AA65G00264 AA65G00267 AA65G00289 AA65G00310 AA65G00323 AA65G00324 AA65G00325 AA65G00326 AA65G00327
AA65G00358 AA674G00001 AA675G00002 AA67G00037 AA69G00003 AA69G00020 AA6G00038 AA6G00039 AA6G00057 AA6G00064 AA6G00074 AA6G00081 AA6G00112 AA6G00116 AA6G00129 AA6G00199 AA6G00200 AA6G00201 AA6G00202 AA705G00001 AA709G00001 AA70G00018 AA719G00001 AA71G00019 AA72G00005
AA72G00010 AA743G00001 AA74G00014 AA75G00011 AA75G00020 AA75G00031 AA76G00012 AA76G00015 AA776G00001 AA77G00037 AA78G00022 AA78G00031 AA78G00034 AA796G00001 AA79G00026 AA79G00038 AA79G00050 AA7G00013 AA7G00018 AA7G00038 AA7G00049 AA7G00050 AA7G00055 AA7G00056 AA7G00062
AA7G00067 AA7G00132 AA7G00140 AA80G00016 AA81G00001 AA81G00023 AA81G00034 AA81G00035 AA81G00064 AA81G00066 AA82G00022 AA858G00001 AA858G00002 AA858G00003 AA85G00004 AA86G00003 AA86G00004 AA86G00009 AA87G00043 AA87G00062 AA87G00067 AA87G00071 AA87G00078 AA87G00085 AA87G00124
AA87G00125 AA87G00127 AA87G00128 AA87G00132 AA87G00148 AA87G00172 AA87G00189 AA87G00207 AA87G00209 AA87G00229 AA87G00235 AA87G00276 AA87G00278 AA87G00281 AA87G00282 AA87G00296 AA87G00305 AA87G00307 AA87G00316 AA87G00318 AA87G00339 AA87G00353 AA87G00354 AA87G00362 AA87G00369
AA87G00401 AA8G00004 AA8G00010 AA8G00012 AA8G00025 AA8G00081 AA8G00105 AA8G00111 AA8G00112 AA8G00120 AA8G00121 AA8G00151 AA8G00159 AA8G00181 AA8G00182 AA8G00183 AA8G00189 AA8G00211 AA8G00212 AA8G00213 AA8G00260 AA8G00276 AA8G00278 AA8G00286 AA8G00293
AA8G00303 AA8G00305 AA8G00313 AA8G00336 AA8G00338 AA8G00365 AA90G00008 AA90G00019 AA90G00067 AA91G00009 AA93G00011 AA93G00030 AA93G00050 AA93G00057 AA93G00067 AA93G00077 AA93G00091 AA93G00110 AA93G00111 AA93G00113 AA93G00122 AA93G00140 AA93G00171 AA93G00221 AA93G00237
AA93G00252 AA93G00281 AA94G00003 AA96G00035 AA96G00039 AA96G00048 AA96G00077 AA96G00089 AA96G00106 AA96G00111 AA96G00126 AA96G00130 AA96G00147 AA971G00001 AA97G00025 AA98G00006 AA993G00001 AA99G00003 AA9G00049 AA9G00056 AA9G00061 AA9G00089 AA9G00095 AA9G00097 AA9G00118
AA9G00140 AA9G00161 AA9G00170 AA9G00175 AA9G00176 AA9G00178 AA9G00206

Regulon: AA33G00283 targets
